A KEGG organism pathway
Organism: Pendulispora albinea (Prokaryotes > Bacteria > Myxococcota > Pendulispora)
Projected from a reference pathway through KEGG orthologs, so not all of it need apply to this organism.
Only part of this genome's gene assignments is listed here.

## Reactions
* L-Alanine <=> Pyruvate. L-Alanine + NAD+ + H2O <=> Pyruvate + Ammonia + NADH + H+ (R00396, EC 1.4.1.1). Catalysed by alanine dehydrogenase: ald (LZC94_39335).

This pathway is Taurine and hypotaurine metabolism - Pendulispora albinea.
KEGG pathway palj00430
Class: Metabolism > Metabolism of other amino acids
